Pyrroloquinoline quinone biosynthesis in Acidocella aromatica

Class: Cofactor biosynthesis. Proteins placed by automatic annotation (unreviewed entries).

Member: pyrroloquinoline-quinone synthase (EC 1.3.3.11). Genes: pqqC (HNP71_000404, A0A840VL23)
  6-(2-amino-2-carboxyethyl)-7,8-dioxo-1,2,3,4,7,8-hexahydroquinoline-2,4-dicarboxylate + 3 O2 = pyrroloquinoline quinone + 2 H2O2 + 2 H2O + H(+) [RHEA:10692]
Member: PqqA peptide cyclase (EC 1.21.98.4). Genes: pqqE (HNP71_000402, A0A840V890)
  [PQQ precursor protein] + S-adenosyl-L-methionine = E-Y cross-linked-[PQQ precursor protein] + 5'-deoxyadenosine + L-methionine + H(+) [RHEA:56836]
Other members. Genes: HNP71_000403 (A0A840VIT0), pqqB (HNP71_000405, A0A840VKS8)
